Organism: Candidatus Tenderia electrophaga, genome GCA_001447805.1 (Gammaproteobacteria); 6 of 6 orthologous groups of one pathway present.

- GdhA, Glutamate dehydrogenase (COG0334; EC 1.4.1.2;EC 1.4.1.4): Tel_01030 (ALP51833.1, 474 aa)
  L-glutamate + NAD(+) + H2O = 2-oxoglutarate + NH4(+) + NADH + H(+); L-glutamate + NADP(+) + H2O = 2-oxoglutarate + NH4(+) + NADPH + H(+)
- GlnA, Glutamine synthetase (COG0174; EC 6.3.1.2): Tel_02425 (ALP52087.1, 468 aa)
  L-glutamate + NH4(+) + ATP = L-glutamine + ADP + phosphate + H(+)
- GltB1, Glutamate synthase domain 1 (COG0067; EC 1.4.1.13): Tel_14140 (ALP54186.1, 1480 aa)
  2 L-glutamate + NADP(+) = L-glutamine + 2-oxoglutarate + NADPH + H(+)
- GltB2, Glutamate synthase domain 2 (COG0069; EC 1.4.1.13): Tel_06875 (ALP52900.1, 491 aa), Tel_14140 (ALP54186.1, 1480 aa), Tel_14685 (ALP54290.1, 515 aa)
  2 L-glutamate + NADP(+) = L-glutamine + 2-oxoglutarate + NADPH + H(+)
- GltB3, Glutamate synthase domain 3 (COG0070; EC 1.4.1.13): Tel_14140 (ALP54186.1, 1480 aa)
  2 L-glutamate + NADP(+) = L-glutamine + 2-oxoglutarate + NADPH + H(+)
- GltD, NADPH-dependent glutamate synthase small chain (COG0493; EC 1.4.1.13): Tel_11790 (ALP53759.1, 540 aa), Tel_14135 (ALP54185.1, 468 aa)
  2 L-glutamate + NADP(+) = L-glutamine + 2-oxoglutarate + NADPH + H(+)

Pathway or system: Glutamine biosynthesis.
